panAsp_v1 (panAsp-GEM): Melanin biosynthesis
Organism: Aspergillus oryzae
4 reactions and 9 genes.

- oxygen + L-tyrosine -> L-dopaquinone + H2O in the extracellular. Tyrosinase (EC 1.14.18.1), encoded by AO090001000383 or AO090026000145 or AO090038000061;AO090038000060 or AO090001000117.
- oxygen + L-tyrosine -> L-dopaquinone + H2O in the cytoplasm. Tyrosinase (EC 1.14.18.1), encoded by AO090010000554;AO090010000556;AO090010000557;AO090010000555 or AO090026000145 or AO090701000859 or AO090113000031;AO090113000032 or AO090023000424 or AO090012000590.
- L-dopaquinone -> 2,3-dihydroxyindole in the cytoplasm. Spontaneous conversion, no gene assigned.
- 2,3-dihydroxyindole -> melanins in the cytoplasm. Spontaneous conversion, no gene assigned.

Genes: AO090001000383, AO090026000145, AO090038000061;AO090038000060, AO090001000117, AO090010000554;AO090010000556;AO090010000557;AO090010000555, AO090701000859, AO090113000031;AO090113000032, AO090023000424, AO090012000590